Streptomycin biosynthesis - Exiguobacterium mexicanum
KEGG pathway emex00521
Organism: Exiguobacterium mexicanum (Prokaryotes > Bacteria > Bacilli > Exiguobacterium)
Derived from the reference map by orthology, which does not show that the pathway is active here.
Only part of this genome's gene assignments is listed here.
Class: Metabolism > Biosynthesis of other secondary metabolites

[Reactions]
- dTDP-glucose => dTDP-4-oxo-6-deoxy-D-glucose. dTDP-glucose <=> dTDP-4-oxo-6-deoxy-D-glucose + H2O (R06513, EC 4.2.1.46). Catalysed by dTDP-glucose 4,6-dehydratase: rfbB (ACNOIU_03290).
